Organism: Tindallia californiensis. Proteins placed by automatic annotation (unreviewed entries).

Member: tRNA-guanosine(34) preQ1 transglycosylase (EC 2.4.2.29). Genes: tgt (SAMN05192546_10577, A0A1H3NDY6)
  7-aminomethyl-7-carbaguanine + guanosine(34) in tRNA = 7-aminomethyl-7-carbaguanosine(34) in tRNA + guanine [RHEA:24104]
Member: S-adenosylmethionine:tRNA ribosyltransferase-isomerase (EC 2.4.99.17). Genes: queA (SAMN05192546_10576, A0A1H3NE42)
  7-aminomethyl-7-carbaguanosine(34) in tRNA + S-adenosyl-L-methionine = epoxyqueuosine(34) in tRNA + adenine + L-methionine + 2 H(+) [RHEA:32155]

Pathway: tRNA-queuosine biosynthesis (trna modification) in Tindallia californiensis.
